# Solute transport > carrier-mediated transport > MFS superfamily > N-acetylglucosamine transporter (NGT)

Organism: Acer truncatum
Source: MapMan bin assignment (PLAZA 5.0)

Genes assigned to this bin (4):
- Atru.chr12.2510
- Atru.chr12.2532
- Atru.chr13.384
- Atru.chr5.814

Identifier: 24.2.2.11
Parent bin: Solute transport > carrier-mediated transport > MFS superfamily
